(R)-mevalonate biosynthesis in Halanaeroarchaeum sulfurireducens

Class: Metabolic intermediate biosynthesis. Proteins placed by automatic annotation (unreviewed entries).

Sub-pathway: (R)-mevalonate from acetyl-CoA
Step 3 of 3: hydroxymethylglutaryl-CoA reductase (NADPH) (EC 1.1.1.34). Genes: hmgA (HLASF_1924, A0A0F7PDW2)
  (R)-mevalonate + 2 NADP(+) + CoA = (3S)-3-hydroxy-3-methylglutaryl-CoA + 2 NADPH + 2 H(+) [RHEA:15989]
